L-leucine biosynthesis in Devosia crocina

Class: Amino-acid biosynthesis. Proteins placed by automatic annotation (unreviewed entries).

Sub-pathway: L-leucine from 3-methyl-2-oxobutanoate
Step 1 of 4: 2-isopropylmalate synthase (EC 2.3.3.13). Genes: leuA (SAMN05216456_1070, A0A1I7N7I0)
  3-methyl-2-oxobutanoate + acetyl-CoA + H2O = (2S)-2-isopropylmalate + CoA + H(+) [RHEA:21524]
Step 2 of 4: 3-isopropylmalate dehydratase (EC 4.2.1.33). Genes: leuC (SAMN05216456_2955, A0A1I7NS44), leuD (SAMN05216456_2967, A0A1I7NS75)
  (2R,3S)-3-isopropylmalate = (2S)-2-isopropylmalate [RHEA:32287]
Step 3 of 4: 3-isopropylmalate dehydrogenase (EC 1.1.1.85). Genes: leuB (SAMN05216456_2965, A0A1I7NSD1)
  (2R,3S)-3-isopropylmalate + NAD(+) = 4-methyl-2-oxopentanoate + CO2 + NADH [RHEA:32271]
Step 4 of 4: branched-chain-amino-acid transaminase (EC 2.6.1.42). Genes: ilvE (SAMN05216456_0829, A0A1I7N516)
  L-leucine + 2-oxoglutarate = 4-methyl-2-oxopentanoate + L-glutamate [RHEA:18321]
  L-isoleucine + 2-oxoglutarate = (S)-3-methyl-2-oxopentanoate + L-glutamate [RHEA:24801]
  L-valine + 2-oxoglutarate = 3-methyl-2-oxobutanoate + L-glutamate [RHEA:24813]
